Pathway: beta-Lactam resistance - Capnocytophaga canimorsus
KEGG pathway ccm01501
Organism: Capnocytophaga canimorsus (Prokaryotes > Bacteria > Bacteroidota > Capnocytophaga)
Derived from the reference map by orthology, which does not show that the pathway is active here.
Class: Human Diseases > Drug resistance: antimicrobial

[Interactions and regulation (reference wiring, genes placed by orthology)]
Ccan_16710 [nagZ] indirectly inhibits Ccan_20210 [blaI]/Ccan_05940 [blaI].
beta-Lactam antibiotics inhibits Ccan_01080 [mrcA], Ccan_21660 [mrdA], Ccan_20970 [ftsI] and the complex of Ccan_09340 [acrA] + Ccan_00550 [tolC]/Ccan_23770 [tolC]/Ccan_09310 [oprM].
beta-Lactam antibiotics activates Ccan_05950 [blaR1].
Ccan_05950 [blaR1] inhibits Ccan_20210 [blaI]/Ccan_05940 [blaI].

[Genes]
Ccan_16710: Undefined Glycoside hydrolase [K01207; EC 3.2.1.52]
Ccan_05950: TonB [K02172]
Ccan_20210: Methicillin resistance regulatory protein mecI [K02171]
Ccan_05940: Beta-lactamase repressor protein [K02171]
Ccan_09340: Efflux pump periplasmic linker bepF [K03585]
Ccan_09310: Outer membrane protein oprM [K18139]
Ccan_00550: Conserved hypothetical protein [K12340]
Ccan_23770: Outer membrane protein [K12340]
Ccan_01080: DD-transpeptidase [K05366; EC 2.4.99.28, 3.4.16.4]
Ccan_21660: Penicillin-binding protein 2 [K05515; EC 3.4.16.4]
Ccan_20970: Sporulation-specific penicillin-binding protein [K03587; EC 3.4.16.4]
